Clusters of the STRING functional association network
Organism: Staphylococcus succinus

Methionine transport, and NlpA lipoprotein: BU064_11915, BU064_11920, metN, metN-2, BU064_00715, BU064_00710
Mixed, incl. Flavoprotein, and Protein of unknown function (DUF418): BU064_11025, coaBC, rpoZ, gmk, BU064_11000
Mixed, incl. Cobalt transport protein, and Vitamin transport: BU064_13480, BU064_13485, BU064_07580, BU064_07455, ecfA, ecfA-2, ecfT
Mixed, incl. Mtb iron assimilation by chelation, and ABC-2 family transporter protein: BU064_02915, BU064_02920, BU064_02925, BU064_02930, BU064_02935, BU064_02940, BU064_09440, BU064_06445, BU064_06770, BU064_09235, BU064_04025, BU064_04020
Mixed, incl. Mtb iron assimilation by chelation, and ABC-2 family transporter protein: BU064_09440, BU064_06445, BU064_06770, BU064_09235, BU064_04025, BU064_04020
Mixed, incl. ABC-2 family transporter protein, and ABC-2 family transporter protein: BU064_02920, BU064_02925, BU064_02930, BU064_02935, BU064_02940
Phosphate ion transport: BU064_12100, pstC, pstA, pstB, phoU, BU064_13820, BU064_13825, BU064_03725, BU064_01260, BU064_13920, BU064_05280
Phosphate transport, and Phosphate ion binding: BU064_12100, pstC, pstA, pstB, phoU
Mixed, incl. Sucrose-6F-phosphate phosphohydrolase, and Chromosome segregation: BU064_09540, BU064_09535, BU064_09530, GCA_001902315_01993, BU064_11595, BU064_11590, GCA_001902315_01996
Mixed, incl. ABC-2 family transporter protein, and Lipoprotein: GCA_001902315_01896, GCA_001902315_01897, BU064_12045, BU064_12040, BU064_12035
Mixed, incl. ABC-2 family transporter protein, and Nucleotidase activity: BU064_05915, BU064_05920, BU064_05935, BU064_05940, BU064_05945, BU064_05950, BU064_05955
Mixed, incl. Periplasmic binding protein, and FecCD transport family: BU064_12065, BU064_00595, BU064_00600, BU064_00605, BU064_00610, BU064_10715, BU064_10710, BU064_10705, BU064_10685, BU064_10680, BU064_10675, BU064_14345, BU064_03545, BU064_03550, BU064_03555, BU064_03560, BU064_03565, BU064_03570, GCA_001902315_01482, BU064_03575, BU064_03580, BU064_03585, BU064_03595, BU064_03600, BU064_03605, BU064_03610, BU064_03615, BU064_03620, BU064_11690, GCA_001902315_01882, BU064_07305, BU064_07460, BU064_02525, BU064_02520, BU064_02515, BU064_02510, BU064_02505, BU064_02500, fecD, BU064_02490
Iron ion homeostasis, and FecCD transport family: BU064_12065, BU064_00595, BU064_00600, BU064_00605, BU064_00610, BU064_10685, BU064_10680, BU064_10675, BU064_11690, GCA_001902315_01882, BU064_07305, BU064_07460, BU064_02525, BU064_02520, BU064_02515, BU064_02510, BU064_02505, BU064_02500, fecD, BU064_02490
Periplasmic binding protein, and FecCD transport family: BU064_12065, BU064_00595, BU064_00600, BU064_00605, BU064_00610, BU064_10685, BU064_10680, BU064_10675, BU064_11690, GCA_001902315_01882, BU064_07305, BU064_07460
Siderophore-dependent iron import into cell, and Periplasmic binding protein: BU064_10685, BU064_10680, BU064_10675, BU064_11690, BU064_07305
Periplasmic binding protein, and FecCD transport family: BU064_12065, BU064_00595, BU064_00600, BU064_00605, BU064_00610, GCA_001902315_01882
Biosynthesis of various secondary metabolites - part 3, and FecCD transport family: BU064_02525, BU064_02520, BU064_02515, BU064_02510, BU064_02505, BU064_02500, fecD
Mostly uncharacterized, incl. Envelope, and Lactoylglutathione lyase activity: BU064_03545, BU064_03550, BU064_03555, BU064_03560, BU064_03565, BU064_03570, GCA_001902315_01482, BU064_03575, BU064_03580, BU064_03585, BU064_03595, BU064_03600, BU064_03605, BU064_03610, BU064_03615, BU064_03620
Mixed, incl. Iron coordination entity transport, and Chlorocyclohexane and chlorobenzene degradation: BU064_03555, BU064_03560, BU064_03565, BU064_03570, BU064_03580
Mixed, incl. Deoxyribose phosphate catabolic process, and Base-excision repair: BU064_03585, BU064_03595, BU064_03600, BU064_03605, BU064_03610
Mixed, incl. Nickel cation binding, and Urease activity: BU064_08245, GCA_001902315_01671, BU064_08250, BU064_08255, ureD, ureG, ureF, ureE, ureC, ureB, ureA, yut
Nickel cation binding: ureD, ureG, ureF, ureE, ureC, ureB, ureA
Mixed, incl. CDP-Glycerol:Poly(glycerophosphate) glycerophosphotransferase , and Glycosyl transferases group 1: BU064_13745, BU064_13750, GCA_001902315_00257, BU064_14420, BU064_12310, GCA_001902315_00770, GCA_001902315_00771, GCA_001902315_00772, galU, GCA_001902315_00778, GCA_001902315_00779, BU064_14395, BU064_10550, BU064_06775, GCA_001902315_01446, tagD, BU064_06755, BU064_06750, BU064_06745, tagH, BU064_02430, BU064_08275, gtfA, gtfB, BU064_14370, tarI, tarJ, BU064_09500, BU064_08115, BU064_08545
Teichoic acid metabolic process, and ABC-2 type transporter: BU064_13745, BU064_13750, GCA_001902315_00257, BU064_14420, BU064_12310, BU064_14395, tagD, BU064_06755, BU064_06750, BU064_06745, tagH, BU064_14370, tarI, tarJ, BU064_09500, BU064_08115, BU064_08545
CDP-Glycerol:Poly(glycerophosphate) glycerophosphotransferase , and Poly(ribitol phosphate) teichoic acid metabolic process: BU064_13745, BU064_13750, tagD, BU064_06750, BU064_06745, tagH, BU064_14370, tarI, tarJ, BU064_09500, BU064_08115
CDP-glycerol glycerophosphotransferase activity, and ABC-2 type transporter: tagD, BU064_06750, BU064_06745, tagH, BU064_14370
Mixed, incl. mRNA metabolic process, and 5-3 exoribonuclease activity: BU064_12275, BU064_07210, rny, cinA, pgsA, BU064_02220, BU064_02225, BU064_02235, BU064_02240, BU064_02245, BU064_02250, rnj, pnp, rnc, BU064_11495, rnj-2
Mixed, incl. Peptidase M16 inactive domain, and Bacterial regulatory proteins, gntR family: pgsA, BU064_02220, BU064_02225, BU064_02235, BU064_02240, BU064_02245, BU064_02250
Protein glycosylation, and Protein import: GCA_001902315_00778, GCA_001902315_00779, BU064_08275, gtfA, gtfB
Mixed, incl. Lysine biosynthesis, and Heterocycle catabolic process: BU064_10930, BU064_10935, BU064_12320, BU064_14005, BU064_14145, BU064_14150, BU064_09770, GCA_001902315_00843, BU064_11040, BU064_11035, BU064_04130, BU064_06170, BU064_06210, BU064_12600, BU064_12595, BU064_12590, BU064_12585, BU064_10290, BU064_10295, BU064_08700, BU064_08695, BU064_05045, BU064_05050, BU064_05055, BU064_05060, BU064_02390, BU064_09275, BU064_09665, BU064_09670, BU064_09675, BU064_01700, BU064_00915, BU064_00910, BU064_00705, BU064_09095, BU064_13170, pgsB, pgsC, BU064_09480, GCA_001902315_02311, BU064_09485, BU064_06070, BU064_07465, BU064_07405
Mostly uncharacterized, incl. Capsule organization, and Bacterial capsule synthesis protein PGA_cap: BU064_10930, BU064_10935, GCA_001902315_00843, BU064_04130, BU064_06170, BU064_06210, BU064_12600, BU064_12595, BU064_12590, BU064_12585, BU064_05045, BU064_05050, BU064_05055, BU064_05060, BU064_02390, BU064_01700, BU064_09095, pgsB, pgsC, BU064_09480, GCA_001902315_02311, BU064_09485, BU064_07465, BU064_07405
Mixed, incl. Capsule organization, and Bacterial capsule synthesis protein PGA_cap: GCA_001902315_00843, BU064_04130, BU064_06170, BU064_06210, BU064_05045, BU064_05050, BU064_05055, BU064_05060, BU064_02390, BU064_01700, BU064_09095, pgsB, pgsC, BU064_09480, GCA_001902315_02311, BU064_09485, BU064_07465, BU064_07405
Mixed, incl. Capsule organization, and FAD-NAD(P)-binding: BU064_04130, BU064_06170, BU064_06210, BU064_02390, BU064_09095, pgsB, pgsC, BU064_09480, GCA_001902315_02311, BU064_09485, BU064_07405
Capsule organization, and Gamma-glutamyltranspeptidase: pgsB, pgsC, BU064_09480, GCA_001902315_02311, BU064_09485
Mixed, incl. Calcineurin-like phosphoesterase superfamily domain, and Citrate transporter: BU064_10930, BU064_10935, BU064_12600, BU064_12595, BU064_12590, BU064_12585
Mixed, incl. Isochorismatase family, and Response to amino acid: BU064_12320, BU064_14005, BU064_14145, BU064_14150, BU064_09770, BU064_11040, BU064_11035, BU064_10290, BU064_10295, BU064_08700, BU064_08695, BU064_09275, BU064_09665, BU064_09670, BU064_09675, BU064_00915, BU064_00910, BU064_00705, BU064_13170, BU064_06070
Mixed, incl. Isochorismatase family, and Phenazine biosynthesis: BU064_12320, BU064_10290, BU064_10295, BU064_08700, BU064_08695, BU064_09275, BU064_09665, BU064_09670, BU064_09675, BU064_13170, BU064_06070
Mixed, incl. Phenazine biosynthesis, and EamA-like transporter family: BU064_12320, BU064_10290, BU064_10295, BU064_09275, BU064_09675, BU064_13170
Mixed, incl. Triglyceride lipase activity, and Heme oxygenase (decyclizing) activity: BU064_11040, BU064_11035, BU064_00915, BU064_00910, BU064_00705
Mixed, incl. Helix_turn_helix, arabinose operon control protein, and LysE type translocator: BU064_04580, rnz, BU064_07660, BU064_08690, BU064_08685, BU064_08680, BU064_08675, BU064_08670, BU064_02340, BU064_02345, BU064_02350, BU064_02355, BU064_02360, BU064_02365, BU064_10240, BU064_10245, BU064_10250, GCA_001902315_01868, GCA_001902315_01869, BU064_08305, BU064_08310, BU064_08315, BU064_07740, BU064_07745, cls-2, BU064_07755, BU064_03940, BU064_01925, BU064_09525, BU064_06085, BU064_08800, BU064_06980, BU064_13580, BU064_08165, BU064_08160, BU064_08155, BU064_08150, BU064_08145, BU064_05245
